# Vesicle trafficking > post-Golgi trafficking > clathrin coated vesicle (CCV) machinery > CCV accessory factor activities

Organism: Sequoiadendron giganteum
Source: MapMan bin assignment (PLAZA 5.0)

Vesicle trafficking > post-Golgi trafficking > clathrin coated vesicle (CCV) machinery > CCV accessory factor activities > adaptor protein (ECA1/2) (2):
SEGI_17935, SEGI_07463

Vesicle trafficking > post-Golgi trafficking > clathrin coated vesicle (CCV) machinery > CCV accessory factor activities > regulatory protein (MTV1) (2):
SEGI_12342, SEGI_23305

Vesicle trafficking > post-Golgi trafficking > clathrin coated vesicle (CCV) machinery > CCV accessory factor activities > clathrin uncoating protein (AUL) (3):
SEGI_24157, SEGI_13963, SEGI_10640

Vesicle trafficking > post-Golgi trafficking > clathrin coated vesicle (CCV) machinery > CCV accessory factor activities > clathrin assembly protein (PICALM9) (1):
SEGI_36242

Identifier: 22.3.1.8
Parent bin: Vesicle trafficking > post-Golgi trafficking > clathrin coated vesicle (CCV) machinery
Child terms with annotated genes: Vesicle trafficking > post-Golgi trafficking > clathrin coated vesicle (CCV) machinery > CCV accessory factor activities > adaptor protein (ECA1/2) (2); Vesicle trafficking > post-Golgi trafficking > clathrin coated vesicle (CCV) machinery > CCV accessory factor activities > regulatory protein (MTV1) (2); Vesicle trafficking > post-Golgi trafficking > clathrin coated vesicle (CCV) machinery > CCV accessory factor activities > clathrin uncoating protein (AUL) (3); Vesicle trafficking > post-Golgi trafficking > clathrin coated vesicle (CCV) machinery > CCV accessory factor activities > clathrin assembly protein (PICALM9) (1)
